Organism: Eragrostis curvula
Source: MapMan bin assignment (PLAZA 5.0)

Genes assigned to this bin (4):
EJB05_19787, EJB05_50606, EJB05_48391, EJB05_45007

MapMan bin: Protein biosynthesis > ribosome biogenesis > large ribosomal subunit (LSU) > LSU proteome > component RPL31
Identifier: 17.1.2.1.32
Parent bin: Protein biosynthesis > ribosome biogenesis > large ribosomal subunit (LSU) > LSU proteome
